Glycolysis in Spongiactinospora rosea

Class: Carbohydrate degradation. Proteins placed by automatic annotation (unreviewed entries).

Sub-pathway: D-glyceraldehyde 3-phosphate and glycerone phosphate from D-glucose
Step 2 of 4: glucose-6-phosphate isomerase (EC 5.3.1.9). Genes: pgi (DP939_17710, A0A366LYH7)
  alpha-D-glucose 6-phosphate = beta-D-fructose 6-phosphate [RHEA:11816]
Step 3 of 4: diphosphate--fructose-6-phosphate 1-phosphotransferase (EC 2.7.1.90). Genes: pfp (DP939_10685, A0A366M258)
  beta-D-fructose 6-phosphate + diphosphate = beta-D-fructose 1,6-bisphosphate + phosphate + H(+) [RHEA:13613]
Step 4 of 4: fructose-bisphosphate aldolase (EC 4.1.2.13). Genes: DP939_01420 (A0A366M7G4)
  beta-D-fructose 1,6-bisphosphate = D-glyceraldehyde 3-phosphate + dihydroxyacetone phosphate [RHEA:14729]

Sub-pathway: D-glyceraldehyde 3-phosphate from glycerone phosphate
Step 1 of 1: triose-phosphate isomerase (EC 5.3.1.1). Genes: tpiA (DP939_17830, A0A366LYN5)
  D-glyceraldehyde 3-phosphate = dihydroxyacetone phosphate [RHEA:18585]

Sub-pathway: pyruvate from D-glyceraldehyde 3-phosphate
Step 2 of 5: phosphoglycerate kinase (EC 2.7.2.3). Genes: pgk (DP939_17835, A0A366M0S8)
  (2R)-3-phosphoglycerate + ATP = (2R)-3-phospho-glyceroyl phosphate + ADP [RHEA:14801]
Step 3 of 5: phosphoglycerate mutase (2,3-diphosphoglycerate-dependent) (EC 5.4.2.11); phosphoglycerate mutase (2,3-diphosphoglycerate-independent) (EC 5.4.2.12). Genes: gpmA (DP939_04685, A0A366M8C2)
  (2R)-2-phosphoglycerate = (2R)-3-phosphoglycerate [RHEA:15901]
Step 4 of 5: phosphopyruvate hydratase (EC 4.2.1.11). Genes: eno (DP939_19675, A0A366LXK5)
  (2R)-2-phosphoglycerate = phosphoenolpyruvate + H2O [RHEA:10164]
Step 5 of 5: pyruvate kinase (EC 2.7.1.40). Genes: pyk (DP939_11435, A0A366M3L0)
  pyruvate + ATP = phosphoenolpyruvate + ADP + H(+) [RHEA:18157]
